ecHumanGEM (ecModels, model): Drug metabolism (part 6 of 6)
Organism: Homo sapiens
1074 reactions and 55 genes.

- O2 + Methyl-hydroxy-gliclazide => H+ + H2O + carboxy-gliclazide in the endoplasmic reticulum. oxidation of methyl-hydroxy-gliclazide to carboxy-gliclazide in hepatocytes, no gene assigned.
- PAPS + cyclosporine => H+ + PAP + cyclosporine-sulphate in the cytosol. conjugation of cyclosporine with sulphate for excretion in hepatocytes, no gene assigned.
- ATP [cytosol] + H2O [cytosol] + cyclosporine-sulphate [cytosol] => ADP [cytosol] + H+ [cytosol] + Pi [cytosol] + cyclosporine-sulphate [extracellular]. efflux of cyclosporine-sulphate into bile, no gene assigned.
- cyclosporine-sulphate [extracellular] => cyclosporine-sulphate [cytosol]. efflux of cyclosporine-sulphate into hepatic vein (reversible), no gene assigned.
- cyclosporine-sulphate [cytosol] => cyclosporine-sulphate [extracellular]. efflux of cyclosporine-sulphate into hepatic vein, no gene assigned.
- cyclosporine [extracellular] => cyclosporine [cytosol]. uptake of cyclosporine by the enterocytes, no gene assigned.
- cyclosporine [cytosol] => cyclosporine [endoplasmic reticulum]. CSAitr, no gene assigned.
- cyclosporine [endoplasmic reticulum] => cyclosporine [cytosol]. CSAitr (reversible), no gene assigned.
- cyclosporine [cytosol] => cyclosporine [extracellular]. uptake of cyclosporine by the enterocytes (reversible), no gene assigned.
- ATP [cytosol] + H2O [cytosol] + cyclosporine [cytosol] + 9.4162e-05 prot_P08183 [cytosol] => ADP [cytosol] + H+ [cytosol] + Pi [cytosol] + cyclosporine [extracellular]. efflux of cyclosporine by P-gp from the enterocytes into lumen (No1), encoded by ABCB1.
- H+ + NADPH + O2 + cyclosporine => pmet_AM1CSAhr in the endoplasmic reticulum. oxidation of cyclosporine to AM1 in hepatocytes (arm), encoded by CYP3A5 or CYP3A4.
- 0.00010808 prot_P20815 [cytosol] + pmet_AM1CSAhr [endoplasmic reticulum] => H2O [endoplasmic reticulum] + NADP+ [endoplasmic reticulum] + AM1 (cyclosporine) [endoplasmic reticulum]. oxidation of cyclosporine to AM1 in hepatocytes (No1), encoded by CYP3A5.
- 0.0022222 prot_P08684 [cytosol] + pmet_AM1CSAhr [endoplasmic reticulum] => H2O [endoplasmic reticulum] + NADP+ [endoplasmic reticulum] + AM1 (cyclosporine) [endoplasmic reticulum]. oxidation of cyclosporine to AM1 in hepatocytes (No2), encoded by CYP3A4.
- H+ + NADPH + O2 + cyclosporine => pmet_AM9CSAhr in the endoplasmic reticulum. oxidation of cyclosporine to AM9 in hepatocytes (arm), encoded by CYP3A5 or CYP3A4.
- 0.00010808 prot_P20815 [cytosol] + pmet_AM9CSAhr [endoplasmic reticulum] => H2O [endoplasmic reticulum] + NADP+ [endoplasmic reticulum] + AM9 (cyclosporine) [endoplasmic reticulum]. oxidation of cyclosporine to AM9 in hepatocytes (No1), encoded by CYP3A5.
- 0.0022222 prot_P08684 [cytosol] + pmet_AM9CSAhr [endoplasmic reticulum] => H2O [endoplasmic reticulum] + NADP+ [endoplasmic reticulum] + AM9 (cyclosporine) [endoplasmic reticulum]. oxidation of cyclosporine to AM9 in hepatocytes (No2), encoded by CYP3A4.
- ATP [cytosol] + H2O [cytosol] + dehydro-gliclazide [cytosol] => ADP [cytosol] + H+ [cytosol] + Pi [cytosol] + dehydro-gliclazide [extracellular]. excretion of dehydro-gliclazide into bile, no gene assigned.
- dehydro-gliclazide [extracellular] => dehydro-gliclazide [cytosol]. excretion of dehydro-gliclazide into hepatic vein (reversible), no gene assigned.
- dehydro-gliclazide [cytosol] => dehydro-gliclazide [extracellular]. excretion of dehydro-gliclazide into hepatic vein, no gene assigned.
- NADP+ + Gliclazide => H+ + NADPH + dehydro-gliclazide in the cytosol. dehydrogenation of gliclazide to dehydro-gliclazide in hepatocytes, no gene assigned.
- 3 H+ + O2 + 3 SAH + Tacrolimus => 3 SAM + 31-O-Desmethyl,19-Hydroxy,37, 39-Epoxy-tacrolimus in the endoplasmic reticulum. formation of epoxy derivative of tacrolimus in hepatocytes, no gene assigned.
- 31-O-Desmethyl,19-Hydroxy,37, 39-Epoxy-tacrolimus [endoplasmic reticulum] => 31-O-Desmethyl,19-Hydroxy,37, 39-Epoxy-tacrolimus [cytosol]. EPOXTACitr (reversible), no gene assigned.
- ATP [cytosol] + H2O [cytosol] + 31-O-Desmethyl,19-Hydroxy,37, 39-Epoxy-tacrolimus [cytosol] => ADP [cytosol] + H+ [cytosol] + Pi [cytosol] + 31-O-Desmethyl,19-Hydroxy,37, 39-Epoxy-tacrolimus [extracellular]. efflux of 31-O-Desmethyl,19-Hydroxy,37, 39-Epoxy-tacrolimus into bile, no gene assigned.
- 31-O-Desmethyl,19-Hydroxy,37, 39-Epoxy-tacrolimus [cytosol] => 31-O-Desmethyl,19-Hydroxy,37, 39-Epoxy-tacrolimus [extracellular]. exit of 31-O-Desmethyl,19-Hydroxy,37, 39-Epoxy-tacrolimus into hepatic vein, no gene assigned.
- 31-O-Desmethyl,19-Hydroxy,37, 39-Epoxy-tacrolimus [cytosol] => 31-O-Desmethyl,19-Hydroxy,37, 39-Epoxy-tacrolimus [endoplasmic reticulum]. EPOXTACitr, no gene assigned.
- UDP-glucuronate + des-isopropyl-dihydro-fluvastatin-tetranor => H+ + UDP + des-isopropyl-dihydro-fluvastatin-tetranor-glucuronide in the endoplasmic reticulum. glucuronidation of des-isopropyl-dihydro-fluvastatin-tetranor, no gene assigned.
- des-isopropyl-dihydro-fluvastatin-tetranor-glucuronide [endoplasmic reticulum] => des-isopropyl-dihydro-fluvastatin-tetranor-glucuronide [cytosol]. FVSTETGLUitr (reversible), no gene assigned.
- des-isopropyl-dihydro-fluvastatin-tetranor-glucuronide [cytosol] => des-isopropyl-dihydro-fluvastatin-tetranor-glucuronide [extracellular]. exit of des-isopropyl-dihydro-fluvastatin-tetranor-glucuronide into hepatic vein for excretion in urine, no gene assigned.
- des-isopropyl-dihydro-fluvastatin-tetranor-glucuronide [extracellular] => des-isopropyl-dihydro-fluvastatin-tetranor-glucuronide [cytosol]. exit of des-isopropyl-dihydro-fluvastatin-tetranor-glucuronide into hepatic vein for excretion in urine (reversible), no gene assigned.
- des-isopropyl-dihydro-fluvastatin-tetranor-glucuronide [cytosol] => des-isopropyl-dihydro-fluvastatin-tetranor-glucuronide [endoplasmic reticulum]. FVSTETGLUitr, no gene assigned.
- des-isopropyl-dihydro-fluvastatin-tetranor [cytosol] => des-isopropyl-dihydro-fluvastatin-tetranor [extracellular]. exit of des-isopropyl-dihydro-fluvastatin-tetranor into hepatic vein for excretion in urine, no gene assigned.
- des-isopropyl-dihydro-fluvastatin-tetranor [extracellular] => des-isopropyl-dihydro-fluvastatin-tetranor [cytosol]. exit of des-isopropyl-dihydro-fluvastatin-tetranor into hepatic vein for excretion in urine (reversible), no gene assigned.
- des-isopropyl-dihydro-fluvastatin-tetranor [cytosol] => des-isopropyl-dihydro-fluvastatin-tetranor [endoplasmic reticulum]. FVSTETitr, no gene assigned.
- des-isopropyl-dihydro-fluvastatin-tetranor [endoplasmic reticulum] => des-isopropyl-dihydro-fluvastatin-tetranor [cytosol]. FVSTETitr (reversible), no gene assigned.
- ATP [cytosol] + H2O [cytosol] + Gliclazide [cytosol] => ADP [cytosol] + H+ [cytosol] + Pi [cytosol] + Gliclazide [extracellular]. excretion of gliclazide into bile, no gene assigned.
- Gliclazide [extracellular] => Gliclazide [cytosol]. uptake of gliclazide into enterocytes, no gene assigned.
- Gliclazide [cytosol] => Gliclazide [endoplasmic reticulum]. GLZitr, no gene assigned.
- Gliclazide [endoplasmic reticulum] => Gliclazide [cytosol]. GLZitr (reversible), no gene assigned.
- Gliclazide [cytosol] => Gliclazide [extracellular]. uptake of gliclazide into enterocytes (reversible), no gene assigned.
- H+ + NADPH + O2 + Gliclazide => pmet_6BHGLZhr in the endoplasmic reticulum. oxidation of gliclazide to 6-beta-OH-gliclazide in hepatocytes (arm), encoded by CYP2D6 or CYP2C9 or CYP2C8 or CYP2C19.
- 0.00010808 prot_P10635 [cytosol] + pmet_6BHGLZhr [endoplasmic reticulum] => H2O [endoplasmic reticulum] + NADP+ [endoplasmic reticulum] + 6-beta-OH-gliclazide [endoplasmic reticulum]. oxidation of gliclazide to 6-beta-OH-gliclazide in hepatocytes (No1), encoded by CYP2D6.
- 1.177e-05 prot_P11712 [cytosol] + pmet_6BHGLZhr [endoplasmic reticulum] => H2O [endoplasmic reticulum] + NADP+ [endoplasmic reticulum] + 6-beta-OH-gliclazide [endoplasmic reticulum]. oxidation of gliclazide to 6-beta-OH-gliclazide in hepatocytes (No2), encoded by CYP2C9.
- 0.00010808 prot_P10632 [cytosol] + pmet_6BHGLZhr [endoplasmic reticulum] => H2O [endoplasmic reticulum] + NADP+ [endoplasmic reticulum] + 6-beta-OH-gliclazide [endoplasmic reticulum]. oxidation of gliclazide to 6-beta-OH-gliclazide in hepatocytes (No3), encoded by CYP2C8.
- 1.177e-05 prot_P33261 [cytosol] + pmet_6BHGLZhr [endoplasmic reticulum] => H2O [endoplasmic reticulum] + NADP+ [endoplasmic reticulum] + 6-beta-OH-gliclazide [endoplasmic reticulum]. oxidation of gliclazide to 6-beta-OH-gliclazide in hepatocytes (No4), encoded by CYP2C19.
- H+ + NADPH + O2 + Gliclazide => pmet_7BHGLZhr in the endoplasmic reticulum. oxidation of gliclazide to 7-beta-OH-gliclazide in hepatocytes (arm), encoded by CYP2C9 or CYP2C8 or CYP2C19.
- 1.177e-05 prot_P11712 [cytosol] + pmet_7BHGLZhr [endoplasmic reticulum] => H2O [endoplasmic reticulum] + NADP+ [endoplasmic reticulum] + 7-beta-OH-gliclazide [endoplasmic reticulum]. oxidation of gliclazide to 7-beta-OH-gliclazide in hepatocytes (No1), encoded by CYP2C9.
- 0.00010808 prot_P10632 [cytosol] + pmet_7BHGLZhr [endoplasmic reticulum] => H2O [endoplasmic reticulum] + NADP+ [endoplasmic reticulum] + 7-beta-OH-gliclazide [endoplasmic reticulum]. oxidation of gliclazide to 7-beta-OH-gliclazide in hepatocytes (No2), encoded by CYP2C8.
- 1.177e-05 prot_P33261 [cytosol] + pmet_7BHGLZhr [endoplasmic reticulum] => H2O [endoplasmic reticulum] + NADP+ [endoplasmic reticulum] + 7-beta-OH-gliclazide [endoplasmic reticulum]. oxidation of gliclazide to 7-beta-OH-gliclazide in hepatocytes (No3), encoded by CYP2C19.
- H+ + NADPH + O2 + Gliclazide => pmet_MHGLZhr in the endoplasmic reticulum. oxidation of gliclazide to methyl-hydroxy-gliclazide in hepatocytes (arm), encoded by CYP2C18 or CYP2C9 or CYP2C19.
- 0.00010808 prot_P33260 [cytosol] + pmet_MHGLZhr [endoplasmic reticulum] => H2O [endoplasmic reticulum] + NADP+ [endoplasmic reticulum] + Methyl-hydroxy-gliclazide [endoplasmic reticulum]. oxidation of gliclazide to methyl-hydroxy-gliclazide in hepatocytes (No1), encoded by CYP2C18.
- Methyl-hydroxy-gliclazide [endoplasmic reticulum] => Methyl-hydroxy-gliclazide [cytosol]. MHGLZitr, no gene assigned.
- ATP [cytosol] + H2O [cytosol] + Methyl-hydroxy-gliclazide [cytosol] => ADP [cytosol] + H+ [cytosol] + Pi [cytosol] + Methyl-hydroxy-gliclazide [extracellular]. excretion of Methyl-hydroxy-gliclazide into bile, no gene assigned.
- Methyl-hydroxy-gliclazide [extracellular] => Methyl-hydroxy-gliclazide [cytosol]. excretion of Methyl-hydroxy-gliclazide into hepatic vein (reversible), no gene assigned.
- Methyl-hydroxy-gliclazide [cytosol] => Methyl-hydroxy-gliclazide [extracellular]. excretion of Methyl-hydroxy-gliclazide into hepatic vein, no gene assigned.
- Methyl-hydroxy-gliclazide [cytosol] => Methyl-hydroxy-gliclazide [endoplasmic reticulum]. MHGLZitr (reversible), no gene assigned.
- 1.177e-05 prot_P11712 [cytosol] + pmet_MHGLZhr [endoplasmic reticulum] => H2O [endoplasmic reticulum] + NADP+ [endoplasmic reticulum] + Methyl-hydroxy-gliclazide [endoplasmic reticulum]. oxidation of gliclazide to methyl-hydroxy-gliclazide in hepatocytes (No2), encoded by CYP2C9.
- 1.177e-05 prot_P33261 [cytosol] + pmet_MHGLZhr [endoplasmic reticulum] => H2O [endoplasmic reticulum] + NADP+ [endoplasmic reticulum] + Methyl-hydroxy-gliclazide [endoplasmic reticulum]. oxidation of gliclazide to methyl-hydroxy-gliclazide in hepatocytes (No3), encoded by CYP2C19.
- ibuprofen acyl glucuronide [extracellular] => ibuprofen acyl glucuronide [cytosol]. uptake of ibuprofen acyl glucuronide into hepatocytes, no gene assigned.
- ATP [cytosol] + H2O [cytosol] + ibuprofen acyl glucuronide [cytosol] => ADP [cytosol] + H+ [cytosol] + Pi [cytosol] + ibuprofen acyl glucuronide [extracellular]. release of iboprofen acyl glucuronides into the portal blood, no gene assigned.
- ibuprofen acyl glucuronide [cytosol] => ibuprofen acyl glucuronide [extracellular]. uptake of ibuprofen acyl glucuronide into hepatocytes (reversible), no gene assigned.
- ibuprofen acyl glucuronide [cytosol] => ibuprofen acyl glucuronide [endoplasmic reticulum]. IBUPGLUCitr (reversible), no gene assigned.
- ibuprofen acyl glucuronide [endoplasmic reticulum] => ibuprofen acyl glucuronide [cytosol]. IBUPGLUCitr, no gene assigned.
- urate [cytosol] + ibuprofen-R [extracellular] => urate [extracellular] + ibuprofen-R [cytosol]. uptake of ibuprofen-R into hepatocytes, no gene assigned.
- ibuprofen-R [cytosol] => ibuprofen-R [endoplasmic reticulum]. IBUP Ritr, no gene assigned.
- ibuprofen-R [endoplasmic reticulum] => ibuprofen-R [cytosol]. IBUP_Ritr (reversible), no gene assigned.
- urate [extracellular] + ibuprofen-R [cytosol] => urate [cytosol] + ibuprofen-R [extracellular]. uptake of ibuprofen-R into hepatocytes (reversible), no gene assigned.
- ibuprofen-R [extracellular] => ibuprofen-R [cytosol]. passive diffusion of ibuprofen_R, no gene assigned.
- ibuprofen-R [cytosol] => ibuprofen-R [extracellular]. passive diffusion of ibuprofen_R (reversible), no gene assigned.
- ATP + CoA + ibuprofen-R + 4.6296e-05 prot_P33121 => AMP + PPi + ibuprofen-CoA-R form in the cytosol. thioesterification of ibuprofen_R in hepatocytes (No1), encoded by ACSL1.
- ibuprofen-CoA-R form + 4.5612e-06 prot_Q9UHK6 => ibuprofen-CoA-S form in the cytosol. chiral conversion of R to S form of iburpofen in hepatocytes (No1), encoded by AMACR.
- taurine + ibuprofen-CoA-S form => CoA + H+ + taurine conjugate of S-ibuprofen in the cytosol. taurine conjugation of S-ibuprofen, no gene assigned.
- taurine conjugate of S-ibuprofen [cytosol] => taurine conjugate of S-ibuprofen [extracellular]. release of taurine conjugate of S-ibuprofen into hepatic vein, no gene assigned.
- taurine conjugate of S-ibuprofen [extracellular] => taurine conjugate of S-ibuprofen [cytosol]. release of taurine conjugate of S-ibuprofen into hepatic vein (reversible), no gene assigned.
- H2O + ibuprofen-CoA-S form => pmet_IBUP_SACOT2 in the cytosol. hydrolysis of ibuprofen-CoA in hepatocytes (arm), encoded by ACOT8 or ACOT2 or ACOT11 or ACOT4.
- 1.5964e-07 prot_O14734 + pmet_IBUP_SACOT2 => CoA + H+ + ibuprofen-S in the cytosol. hydrolysis of ibuprofen-CoA in hepatocytes (No1), encoded by ACOT8.
- ATP [cytosol] + H2O [cytosol] + ibuprofen-S [cytosol] => ADP [cytosol] + H+ [cytosol] + Pi [cytosol] + ibuprofen-S [extracellular]. biliary excretion of ibuprofen from hepatocytes, no gene assigned.
- urate [cytosol] + ibuprofen-S [extracellular] => urate [extracellular] + ibuprofen-S [cytosol]. uptake of ibuprofen-S into hepatocytes, no gene assigned.
- ibuprofen-S [cytosol] => ibuprofen-S [endoplasmic reticulum]. IBUP Sitr, no gene assigned.
- ibuprofen-S [endoplasmic reticulum] => ibuprofen-S [cytosol]. IBUP_Sitr (reversible), no gene assigned.
- urate [extracellular] + ibuprofen-S [cytosol] => urate [cytosol] + ibuprofen-S [extracellular]. uptake of ibuprofen-S into hepatocytes (reversible), no gene assigned.
- ibuprofen-S [extracellular] => ibuprofen-S [cytosol]. passive diffusion of ibuprofen_S, no gene assigned.
- ibuprofen-S [cytosol] => ibuprofen-S [extracellular]. passive diffusion of ibuprofen_S (reversible), no gene assigned.
- UDP-glucuronate + ibuprofen-S => pmet_IBUPGT_HEP in the endoplasmic reticulum. glucuronidation of ibuprofen in hepatocytes (arm), encoded by UGT2B7 or UGT1A9 or UGT1A3.
- 5.0875e-08 prot_P16662 [cytosol] + pmet_IBUPGT_HEP [endoplasmic reticulum] => UDP [endoplasmic reticulum] + ibuprofen acyl glucuronide [endoplasmic reticulum]. glucuronidation of ibuprofen in hepatocytes (No1), encoded by UGT2B7.
- 5.0875e-08 prot_O60656 [cytosol] + pmet_IBUPGT_HEP [endoplasmic reticulum] => UDP [endoplasmic reticulum] + ibuprofen acyl glucuronide [endoplasmic reticulum]. glucuronidation of ibuprofen in hepatocytes (No2), encoded by UGT1A9.
- 5.0875e-08 prot_P35503 [cytosol] + pmet_IBUPGT_HEP [endoplasmic reticulum] => UDP [endoplasmic reticulum] + ibuprofen acyl glucuronide [endoplasmic reticulum]. glucuronidation of ibuprofen in hepatocytes (No3), encoded by UGT1A3.
- H+ [endoplasmic reticulum] + NADPH [endoplasmic reticulum] + O2 [endoplasmic reticulum] + ibuprofen-S [endoplasmic reticulum] + 1.177e-05 prot_P11712 [cytosol] => H2O [endoplasmic reticulum] + NADP+ [endoplasmic reticulum] + 1-hydroxy S-ibuprofen [endoplasmic reticulum]. oxidation of S-ibuprofen to 1-hydroxy ibuprofen (No1), encoded by CYP2C9.
- H+ + NADPH + O2 + ibuprofen-S => pmet_IBUP_SCYP2hep in the endoplasmic reticulum. oxidation of S-ibuprofen to 2-hydroxy-ibuprofen in heaptocytes (arm), encoded by CYP2C9 or CYP2C8 or CYP3A4 or CYP2C19.
- 1.177e-05 prot_P11712 [cytosol] + pmet_IBUP_SCYP2hep [endoplasmic reticulum] => H2O [endoplasmic reticulum] + NADP+ [endoplasmic reticulum] + 2-hydroxy-S-ibuprofen [endoplasmic reticulum]. oxidation of S-ibuprofen to 2-hydroxy-ibuprofen in heaptocytes (No1), encoded by CYP2C9.
- 0.00010808 prot_P10632 [cytosol] + pmet_IBUP_SCYP2hep [endoplasmic reticulum] => H2O [endoplasmic reticulum] + NADP+ [endoplasmic reticulum] + 2-hydroxy-S-ibuprofen [endoplasmic reticulum]. oxidation of S-ibuprofen to 2-hydroxy-ibuprofen in heaptocytes (No2), encoded by CYP2C8.
- 0.0022222 prot_P08684 [cytosol] + pmet_IBUP_SCYP2hep [endoplasmic reticulum] => H2O [endoplasmic reticulum] + NADP+ [endoplasmic reticulum] + 2-hydroxy-S-ibuprofen [endoplasmic reticulum]. oxidation of S-ibuprofen to 2-hydroxy-ibuprofen in heaptocytes (No3), encoded by CYP3A4.
- 1.177e-05 prot_P33261 [cytosol] + pmet_IBUP_SCYP2hep [endoplasmic reticulum] => H2O [endoplasmic reticulum] + NADP+ [endoplasmic reticulum] + 2-hydroxy-S-ibuprofen [endoplasmic reticulum]. oxidation of S-ibuprofen to 2-hydroxy-ibuprofen in heaptocytes (No4), encoded by CYP2C19.
- H+ + NADPH + O2 + ibuprofen-S => pmet_IBUP_SCYP3hep in the endoplasmic reticulum. oxidation of S-ibuprofen to 3-hydroxy-ibuprofen in heaptocytes (arm), encoded by CYP2C9 or CYP2C8 or CYP3A4 or CYP2C19.
- 1.177e-05 prot_P11712 [cytosol] + pmet_IBUP_SCYP3hep [endoplasmic reticulum] => H2O [endoplasmic reticulum] + NADP+ [endoplasmic reticulum] + 3-hydroxy S-ibuprofen [endoplasmic reticulum]. oxidation of S-ibuprofen to 3-hydroxy-ibuprofen in heaptocytes (No1), encoded by CYP2C9.
- 0.00010808 prot_P10632 [cytosol] + pmet_IBUP_SCYP3hep [endoplasmic reticulum] => H2O [endoplasmic reticulum] + NADP+ [endoplasmic reticulum] + 3-hydroxy S-ibuprofen [endoplasmic reticulum]. oxidation of S-ibuprofen to 3-hydroxy-ibuprofen in heaptocytes (No2), encoded by CYP2C8.
- 0.0022222 prot_P08684 [cytosol] + pmet_IBUP_SCYP3hep [endoplasmic reticulum] => H2O [endoplasmic reticulum] + NADP+ [endoplasmic reticulum] + 3-hydroxy S-ibuprofen [endoplasmic reticulum]. oxidation of S-ibuprofen to 3-hydroxy-ibuprofen in heaptocytes (No3), encoded by CYP3A4.
- 1.177e-05 prot_P33261 [cytosol] + pmet_IBUP_SCYP3hep [endoplasmic reticulum] => H2O [endoplasmic reticulum] + NADP+ [endoplasmic reticulum] + 3-hydroxy S-ibuprofen [endoplasmic reticulum]. oxidation of S-ibuprofen to 3-hydroxy-ibuprofen in heaptocytes (No4), encoded by CYP2C19.
- 1.5964e-07 prot_P49753 + pmet_IBUP_SACOT2 => CoA + H+ + ibuprofen-S in the cytosol. hydrolysis of ibuprofen-CoA in hepatocytes (No2), encoded by ACOT2.
- 1.5964e-07 prot_Q8WXI4 + pmet_IBUP_SACOT2 => CoA + H+ + ibuprofen-S in the cytosol. hydrolysis of ibuprofen-CoA in hepatocytes (No3), encoded by ACOT11.
- 1.5964e-07 prot_Q8N9L9 + pmet_IBUP_SACOT2 => CoA + H+ + ibuprofen-S in the cytosol. hydrolysis of ibuprofen-CoA in hepatocytes (No4), encoded by ACOT4.
- ibuprofen-CoA-S form + 4.5612e-06 prot_Q9UHK6 => ibuprofen-CoA-R form in the cytosol. chiral conversion of R to S form of iburpofen in hepatocytes (reversible) (No1), encoded by AMACR.
- H+ + NADPH + O2 + ibuprofen-R => pmet_IBUP_RCYP2hep in the endoplasmic reticulum. oxidation of R-ibuprofen to 2-hydroxy-ibuprofen in heaptocytes (arm), encoded by CYP2C9 or CYP2C8 or CYP3A4 or CYP2C19.
- 1.177e-05 prot_P11712 [cytosol] + pmet_IBUP_RCYP2hep [endoplasmic reticulum] => H2O [endoplasmic reticulum] + NADP+ [endoplasmic reticulum] + 2-hydroxy-R-ibuprofen [endoplasmic reticulum]. oxidation of R-ibuprofen to 2-hydroxy-ibuprofen in heaptocytes (No1), encoded by CYP2C9.
- 0.00010808 prot_P10632 [cytosol] + pmet_IBUP_RCYP2hep [endoplasmic reticulum] => H2O [endoplasmic reticulum] + NADP+ [endoplasmic reticulum] + 2-hydroxy-R-ibuprofen [endoplasmic reticulum]. oxidation of R-ibuprofen to 2-hydroxy-ibuprofen in heaptocytes (No2), encoded by CYP2C8.
- 0.0022222 prot_P08684 [cytosol] + pmet_IBUP_RCYP2hep [endoplasmic reticulum] => H2O [endoplasmic reticulum] + NADP+ [endoplasmic reticulum] + 2-hydroxy-R-ibuprofen [endoplasmic reticulum]. oxidation of R-ibuprofen to 2-hydroxy-ibuprofen in heaptocytes (No3), encoded by CYP3A4.
- 1.177e-05 prot_P33261 [cytosol] + pmet_IBUP_RCYP2hep [endoplasmic reticulum] => H2O [endoplasmic reticulum] + NADP+ [endoplasmic reticulum] + 2-hydroxy-R-ibuprofen [endoplasmic reticulum]. oxidation of R-ibuprofen to 2-hydroxy-ibuprofen in heaptocytes (No4), encoded by CYP2C19.
- H+ + NADPH + O2 + ibuprofen-R => pmet_IBUP_RCYP3hep in the endoplasmic reticulum. oxidation of R-ibuprofen to 3-hydroxy-ibuprofen in heaptocytes (arm), encoded by CYP2C9 or CYP2C8 or CYP3A4 or CYP2C19.
- 1.177e-05 prot_P11712 [cytosol] + pmet_IBUP_RCYP3hep [endoplasmic reticulum] => H2O [endoplasmic reticulum] + NADP+ [endoplasmic reticulum] + 3-hydroxy R-ibuprofen [endoplasmic reticulum]. oxidation of R-ibuprofen to 3-hydroxy-ibuprofen in heaptocytes (No1), encoded by CYP2C9.
- 0.00010808 prot_P10632 [cytosol] + pmet_IBUP_RCYP3hep [endoplasmic reticulum] => H2O [endoplasmic reticulum] + NADP+ [endoplasmic reticulum] + 3-hydroxy R-ibuprofen [endoplasmic reticulum]. oxidation of R-ibuprofen to 3-hydroxy-ibuprofen in heaptocytes (No2), encoded by CYP2C8.
- 0.0022222 prot_P08684 [cytosol] + pmet_IBUP_RCYP3hep [endoplasmic reticulum] => H2O [endoplasmic reticulum] + NADP+ [endoplasmic reticulum] + 3-hydroxy R-ibuprofen [endoplasmic reticulum]. oxidation of R-ibuprofen to 3-hydroxy-ibuprofen in heaptocytes (No3), encoded by CYP3A4.
- 1.177e-05 prot_P33261 [cytosol] + pmet_IBUP_RCYP3hep [endoplasmic reticulum] => H2O [endoplasmic reticulum] + NADP+ [endoplasmic reticulum] + 3-hydroxy R-ibuprofen [endoplasmic reticulum]. oxidation of R-ibuprofen to 3-hydroxy-ibuprofen in heaptocytes (No4), encoded by CYP2C19.
- ATP + lovastatin-hydroxyacid form => AMP + PPi + lovastatin lactone form in the cytosol. reconversion of open acid form to lactone form of lovastatin, no gene assigned.
- lovastatin lactone form [cytosol] => lovastatin lactone form [endoplasmic reticulum]. LVSTitr, no gene assigned.
- lovastatin lactone form [endoplasmic reticulum] => lovastatin lactone form [cytosol]. LVSTitr (reversible), no gene assigned.
- lovastatin lactone form [cytosol] => lovastatin lactone form [extracellular]. uptake of lovastatin by enterocytes (reversible), no gene assigned.
- lovastatin lactone form [extracellular] => lovastatin lactone form [cytosol]. uptake of lovastatin by enterocytes, no gene assigned.
- H2O + lovastatin lactone form + 2.2011e-08 prot_Q15166 => H+ + lovastatin-hydroxyacid form in the cytosol. conversion of pro-durg lovastatin to active hydroxyacid form in hepatocytes (No1), encoded by PON3.
- lovastatin-hydroxyacid form [cytosol] => lovastatin-hydroxyacid form [endoplasmic reticulum]. LVSTACIDitr, no gene assigned.
- lovastatin-hydroxyacid form [endoplasmic reticulum] => lovastatin-hydroxyacid form [cytosol]. LVSTACIDitr (reversible), no gene assigned.
- ATP [cytosol] + H2O [cytosol] + lovastatin-hydroxyacid form [cytosol] + 9.4162e-05 prot_P08183 [cytosol] => ADP [cytosol] + H+ [cytosol] + Pi [cytosol] + lovastatin-hydroxyacid form [extracellular]. efflux of lovastatin acid by P-gp from the enterocytes into lumen (No1), encoded by ABCB1.
- H+ + NADPH + O2 + lovastatin-hydroxyacid form => pmet_LVSTACOXD6Hhep in the endoplasmic reticulum. hydroxylation of lovastatin-hydroxyacid form to 6-beta-hydroxy-lovastatin-acid form (arm), encoded by CYP3A5 or CYP2C8 or CYP3A4.
- 0.00010808 prot_P20815 [cytosol] + pmet_LVSTACOXD6Hhep [endoplasmic reticulum] => H2O [endoplasmic reticulum] + NADP+ [endoplasmic reticulum] + 6'-beta-hydroxy-lovastatin-acid form [endoplasmic reticulum]. hydroxylation of lovastatin-hydroxyacid form to 6-beta-hydroxy-lovastatin-acid form (No1), encoded by CYP3A5.
- 0.00010808 prot_P10632 [cytosol] + pmet_LVSTACOXD6Hhep [endoplasmic reticulum] => H2O [endoplasmic reticulum] + NADP+ [endoplasmic reticulum] + 6'-beta-hydroxy-lovastatin-acid form [endoplasmic reticulum]. hydroxylation of lovastatin-hydroxyacid form to 6-beta-hydroxy-lovastatin-acid form (No2), encoded by CYP2C8.
- 0.0022222 prot_P08684 [cytosol] + pmet_LVSTACOXD6Hhep [endoplasmic reticulum] => H2O [endoplasmic reticulum] + NADP+ [endoplasmic reticulum] + 6'-beta-hydroxy-lovastatin-acid form [endoplasmic reticulum]. hydroxylation of lovastatin-hydroxyacid form to 6-beta-hydroxy-lovastatin-acid form (No3), encoded by CYP3A4.
- H+ + NADPH + O2 + lovastatin-hydroxyacid form => pmet_LVSTACOXD6MEhep in the endoplasmic reticulum. hydroxylation of lovastatin-hydroxyacid form to 6-beta-hydroxy-lovastatin-acid form (arm), encoded by CYP3A5 or CYP2C8 or CYP3A4.
- 0.00010808 prot_P20815 [cytosol] + pmet_LVSTACOXD6MEhep [endoplasmic reticulum] => 2 H2O [endoplasmic reticulum] + NADP+ [endoplasmic reticulum] + 6'-exomethylene-lovastatin-acid form [endoplasmic reticulum]. hydroxylation of lovastatin-hydroxyacid form to 6-beta-hydroxy-lovastatin-acid form (No1), encoded by CYP3A5.
- 0.00010808 prot_P10632 [cytosol] + pmet_LVSTACOXD6MEhep [endoplasmic reticulum] => 2 H2O [endoplasmic reticulum] + NADP+ [endoplasmic reticulum] + 6'-exomethylene-lovastatin-acid form [endoplasmic reticulum]. hydroxylation of lovastatin-hydroxyacid form to 6-beta-hydroxy-lovastatin-acid form (No2), encoded by CYP2C8.
- 0.0022222 prot_P08684 [cytosol] + pmet_LVSTACOXD6MEhep [endoplasmic reticulum] => 2 H2O [endoplasmic reticulum] + NADP+ [endoplasmic reticulum] + 6'-exomethylene-lovastatin-acid form [endoplasmic reticulum]. hydroxylation of lovastatin-hydroxyacid form to 6-beta-hydroxy-lovastatin-acid form (No3), encoded by CYP3A4.
- ATP [cytosol] + H2O [cytosol] + lovastatin lactone form [cytosol] + 9.4162e-05 prot_P08183 [cytosol] => ADP [cytosol] + H+ [cytosol] + Pi [cytosol] + lovastatin lactone form [extracellular]. efflux of lovastatin lactone by P-gp from the enterocytes into lumen (No1), encoded by ABCB1.
- H+ + NADPH + O2 + lovastatin lactone form => pmet_LVSTOXD3Hhep in the endoplasmic reticulum. oxidation of lovastatin to 3-hydroxy-lovastatin in hepatocytes (arm), encoded by CYP3A5 or CYP2C8 or CYP3A4.
- 0.00010808 prot_P20815 [cytosol] + pmet_LVSTOXD3Hhep [endoplasmic reticulum] => H2O [endoplasmic reticulum] + NADP+ [endoplasmic reticulum] + 3''-hydroxy-lovastatin lactone form [endoplasmic reticulum]. oxidation of lovastatin to 3-hydroxy-lovastatin in hepatocytes (No1), encoded by CYP3A5.
- 3''-hydroxy-lovastatin lactone form [endoplasmic reticulum] => 3''-hydroxy-lovastatin lactone form [cytosol]. 3HLVSTitr, no gene assigned.
- 3''-hydroxy-lovastatin lactone form [cytosol] => 3''-hydroxy-lovastatin lactone form [endoplasmic reticulum]. 3HLVSTitr (reversible), no gene assigned.
- H2O + 3''-hydroxy-lovastatin lactone form + 2.2011e-08 prot_Q15166 => H+ + 3''-hydroxy-lovastatin acid form in the cytosol. conversion of 3-hydroxy-lovastatin lactone to acid form (No1), encoded by PON3.
- 0.00010808 prot_P10632 [cytosol] + pmet_LVSTOXD3Hhep [endoplasmic reticulum] => H2O [endoplasmic reticulum] + NADP+ [endoplasmic reticulum] + 3''-hydroxy-lovastatin lactone form [endoplasmic reticulum]. oxidation of lovastatin to 3-hydroxy-lovastatin in hepatocytes (No2), encoded by CYP2C8.
- 0.0022222 prot_P08684 [cytosol] + pmet_LVSTOXD3Hhep [endoplasmic reticulum] => H2O [endoplasmic reticulum] + NADP+ [endoplasmic reticulum] + 3''-hydroxy-lovastatin lactone form [endoplasmic reticulum]. oxidation of lovastatin to 3-hydroxy-lovastatin in hepatocytes (No3), encoded by CYP3A4.
- H+ + NADPH + O2 + lovastatin lactone form => pmet_LVSTOXD6Hhep in the endoplasmic reticulum. oxidation of lovastatin to 6-beta-hydroxy-lovastatin in hepatocytes (arm), encoded by CYP3A5 or CYP2C8 or CYP3A4.
- 0.00010808 prot_P20815 [cytosol] + pmet_LVSTOXD6Hhep [endoplasmic reticulum] => H2O [endoplasmic reticulum] + NADP+ [endoplasmic reticulum] + 6'-beta-hydroxy-lovastatin lactone form [endoplasmic reticulum]. oxidation of lovastatin to 6-beta-hydroxy-lovastatin in hepatocytes (No1), encoded by CYP3A5.
- 0.00010808 prot_P10632 [cytosol] + pmet_LVSTOXD6Hhep [endoplasmic reticulum] => H2O [endoplasmic reticulum] + NADP+ [endoplasmic reticulum] + 6'-beta-hydroxy-lovastatin lactone form [endoplasmic reticulum]. oxidation of lovastatin to 6-beta-hydroxy-lovastatin in hepatocytes (No2), encoded by CYP2C8.
- 0.0022222 prot_P08684 [cytosol] + pmet_LVSTOXD6Hhep [endoplasmic reticulum] => H2O [endoplasmic reticulum] + NADP+ [endoplasmic reticulum] + 6'-beta-hydroxy-lovastatin lactone form [endoplasmic reticulum]. oxidation of lovastatin to 6-beta-hydroxy-lovastatin in hepatocytes (No3), encoded by CYP3A4.
- H+ + NADPH + O2 + lovastatin lactone form => pmet_LVSTOXD6METhep in the endoplasmic reticulum. oxidation of lovastatin to 6-exomethylene-lovastatin in hepatocytes (arm), encoded by CYP3A5 or CYP2C8 or CYP3A4.
- 0.00010808 prot_P20815 [cytosol] + pmet_LVSTOXD6METhep [endoplasmic reticulum] => 2 H2O [endoplasmic reticulum] + NADP+ [endoplasmic reticulum] + 6'-exomethylene-lovastatin lactone form [endoplasmic reticulum]. oxidation of lovastatin to 6-exomethylene-lovastatin in hepatocytes (No1), encoded by CYP3A5.
- 0.00010808 prot_P10632 [cytosol] + pmet_LVSTOXD6METhep [endoplasmic reticulum] => 2 H2O [endoplasmic reticulum] + NADP+ [endoplasmic reticulum] + 6'-exomethylene-lovastatin lactone form [endoplasmic reticulum]. oxidation of lovastatin to 6-exomethylene-lovastatin in hepatocytes (No2), encoded by CYP2C8.
- 0.0022222 prot_P08684 [cytosol] + pmet_LVSTOXD6METhep [endoplasmic reticulum] => 2 H2O [endoplasmic reticulum] + NADP+ [endoplasmic reticulum] + 6'-exomethylene-lovastatin lactone form [endoplasmic reticulum]. oxidation of lovastatin to 6-exomethylene-lovastatin in hepatocytes (No3), encoded by CYP3A4.
- Midazolam-glucuronide [cytosol] => Midazolam-glucuronide [extracellular]. efflux of midazolam-glucuronide into hepatic vein, no gene assigned.
- Midazolam-glucuronide [extracellular] => Midazolam-glucuronide [cytosol]. efflux of midazolam-glucuronide into hepatic vein (reversible), no gene assigned.
- Midazolam-glucuronide [cytosol] => Midazolam-glucuronide [endoplasmic reticulum]. MDZGLCitr (reversible), no gene assigned.
- Midazolam-glucuronide [endoplasmic reticulum] => Midazolam-glucuronide [cytosol]. MDZGLCitr, no gene assigned.
- Midazolam [extracellular] => Midazolam [cytosol]. uptake of midazolam by enterocytes, no gene assigned.
- Midazolam [cytosol] => Midazolam [endoplasmic reticulum]. MDZitr, no gene assigned.
- UDP-glucuronate + Midazolam => UDP + Midazolam-glucuronide in the endoplasmic reticulum. MDZGLChr, no gene assigned.
- Midazolam [endoplasmic reticulum] => Midazolam [cytosol]. MDZitr (reversible), no gene assigned.
- Midazolam [cytosol] => Midazolam [extracellular]. uptake of midazolam by enterocytes (reversible), no gene assigned.
- ATP [cytosol] + H2O [cytosol] + Midazolam [cytosol] + 9.4162e-05 prot_P08183 [cytosol] => ADP [cytosol] + H+ [cytosol] + Pi [cytosol] + Midazolam [extracellular]. efflux of midazolam by P-gp from the enterocytes into lumen (No1), encoded by ABCB1.
- H+ + NADPH + O2 + Midazolam => pmet_1OHMDZhr in the endoplasmic reticulum. oxidation of midazolam to 1-OH-midazolam in hepatocytes (arm), encoded by CYP3A5 or CYP3A4.
- 0.00010808 prot_P20815 [cytosol] + pmet_1OHMDZhr [endoplasmic reticulum] => H2O [endoplasmic reticulum] + NADP+ [endoplasmic reticulum] + 1'-OH-midazolam [endoplasmic reticulum]. oxidation of midazolam to 1-OH-midazolam in hepatocytes (No1), encoded by CYP3A5.
- 0.0022222 prot_P08684 [cytosol] + pmet_1OHMDZhr [endoplasmic reticulum] => H2O [endoplasmic reticulum] + NADP+ [endoplasmic reticulum] + 1'-OH-midazolam [endoplasmic reticulum]. oxidation of midazolam to 1-OH-midazolam in hepatocytes (No2), encoded by CYP3A4.
- H+ + NADPH + O2 + Midazolam => pmet_4OHMDZhr in the endoplasmic reticulum. oxidation of midazolam to 4-OH-midazolam in hepatocytes (arm), encoded by CYP3A5 or CYP3A4.
- 0.00010808 prot_P20815 [cytosol] + pmet_4OHMDZhr [endoplasmic reticulum] => H2O [endoplasmic reticulum] + NADP+ [endoplasmic reticulum] + 4-OH-midazolam [endoplasmic reticulum]. oxidation of midazolam to 4-OH-midazolam in hepatocytes (No1), encoded by CYP3A5.
- 0.0022222 prot_P08684 [cytosol] + pmet_4OHMDZhr [endoplasmic reticulum] => H2O [endoplasmic reticulum] + NADP+ [endoplasmic reticulum] + 4-OH-midazolam [endoplasmic reticulum]. oxidation of midazolam to 4-OH-midazolam in hepatocytes (No2), encoded by CYP3A4.
- Tacrolimus [extracellular] => Tacrolimus [cytosol]. uptake of tacrolimus by enterocytes, no gene assigned.
- Tacrolimus [cytosol] => Tacrolimus [endoplasmic reticulum]. TACRitr, no gene assigned.
- Tacrolimus [endoplasmic reticulum] => Tacrolimus [cytosol]. TACRitr (reversible), no gene assigned.
- Tacrolimus [cytosol] => Tacrolimus [extracellular]. uptake of tacrolimus by enterocytes (reversible), no gene assigned.
- ATP [cytosol] + H2O [cytosol] + Tacrolimus [cytosol] + 9.4162e-05 prot_P08183 [cytosol] => ADP [cytosol] + H+ [cytosol] + Pi [cytosol] + Tacrolimus [extracellular]. efflux of tacrolimus into intestinal lumen by P-gp (No1), encoded by ABCB1.
- H+ + NADPH + O2 + Tacrolimus => pmet_12HTACRhr in the endoplasmic reticulum. oxidation of tacrolimus in hepatocytes (arm), encoded by CYP3A5 or CYP3A4.
- 0.00010808 prot_P20815 [cytosol] + pmet_12HTACRhr [endoplasmic reticulum] => H2O [endoplasmic reticulum] + NADP+ [endoplasmic reticulum] + 12-HT or M-VI, 12-hydroxy tacrolimus [endoplasmic reticulum]. oxidation of tacrolimus in hepatocytes (No1), encoded by CYP3A5.
- 0.0022222 prot_P08684 [cytosol] + pmet_12HTACRhr [endoplasmic reticulum] => H2O [endoplasmic reticulum] + NADP+ [endoplasmic reticulum] + 12-HT or M-VI, 12-hydroxy tacrolimus [endoplasmic reticulum]. oxidation of tacrolimus in hepatocytes (No2), encoded by CYP3A4.
- PAPS [endoplasmic reticulum] => PAPS [cytosol]. PAPSitr, no gene assigned.
- PAPS [cytosol] => PAPS [endoplasmic reticulum]. PAPSitr (reversible), no gene assigned.